One subsystem of 2932264.3 (emmamglass/ProbioticsAndWomensHealth), a genome-scale metabolic model of Bowdeniella massiliensis: 11 reactions and 16 genes.
The model file names no subsystems; reactions are grouped by the subsystem or pathway that their identifiers have in BiGG, VMH, KEGG or MetaCyc, so a group may be only a fragment of its pathway.
Identifiers like djj:COP05_10760 are KEGG genes, often of other species, which seem to stand in for this genome's matching genes.

reaction | equation | compartment | EC | gene rule | PMID
Sucrose Alpha-Glucohydrolase | Sucrose + H2O ⇌ D-Fructose + ALPHA-D-GLUCOSE | cytosol | 3.2.1.10, 3.2.1.20, 3.2.1.26 | djj:COP05_10760 or actn:L083_6201 or xyl:ET495_06895 or acq:AM609_07580 or tdf:H9L22_03445 | -
Lactose galactohydrolase | beta-Lactose + H2O ⇌ beta D-Galactose + ALPHA-D-GLUCOSE | cytosol | 3.2.1.108 | alus:STSP2_02529 | -
2-Dehydro-3-Deoxy-D-Galactonate-6-Phosphate D-Glyceraldehyde-3-Phosphate-Lyase (Pyruvate-Forming) | 2-Dehydro-3-deoxy-D-galactonate 6-phosphate ⇌ Pyruvate + Glyceraldehyde3-phosphate | cytosol | 4.1.2.21, 4.1.2.55 | hsl:OE_1665R | -
ATP:D-galactose 1-phosphotransferase | Galactose + ATP ⇌ D-Galactose 1-phosphate + ADP + H+ | cytosol | 2.7.1.6 | gez:FE251_12600 or avu:BK816_00305 | -
UDPglucose:alpha-D-galactose-1-phosphate uridylyltransferase | UDP-glucose + D-Galactose 1-phosphate ⇌ UDP-galactose + Glucose-1-phosphate | cytosol | 2.7.7.12 | pir:VN12_13410 or gez:FE251_12595 | -
4-epimerase | UDP-glucose ⇌ UDP-galactose | cytosol | 5.1.3.2 | ard:AXF14_01755 | -
UDP-D-galactopyranose furanomutase | UDP-galactose ⇌ UDP-D-galacto-1,4-furanose | cytosol | 5.4.99.9 | ske:Sked_08860 | -
CTP:D-Tagatose 6-phosphate 1-phosphotransferase | D-Tagatose 6-phosphate + CTP ⇌ D-Tagatose 1,6-biphosphate + H+ + CDP | cytosol | 2.7.1.11 | amy:ADJ76_00810 | -
ITP:D-Tagatose 6-phosphate 1-phosphotransferase | ITP + D-Tagatose 6-phosphate ⇌ H+ + IDP + D-Tagatose 1,6-biphosphate | cytosol | 2.7.1.11 | amy:ADJ76_00810 | -
UTP:D-Tagatose 6-phosphate 1-phosphotransferase | UTP + D-Tagatose 6-phosphate ⇌ UDP + H+ + D-Tagatose 1,6-biphosphate | cytosol | 2.7.1.11 | amy:ADJ76_00810 | -
ATP:D-tagatose-6-phosphate 1-phosphotransferase | ATP + D-Tagatose 6-phosphate ⇌ ADP + H+ + D-Tagatose 1,6-biphosphate | cytosol | 2.7.1.11, 2.7.1.144, 2.7.1.56 | amy:ADJ76_00810 or cga:Celgi_2417 or paus:NCTC13651_02622 | -

Genes: djj:COP05_10760, actn:L083_6201, xyl:ET495_06895, acq:AM609_07580, tdf:H9L22_03445, hsl:OE_1665R, gez:FE251_12600, avu:BK816_00305, ard:AXF14_01755, pir:VN12_13410, gez:FE251_12595, amy:ADJ76_00810, cga:Celgi_2417, paus:NCTC13651_02622, alus:STSP2_02529, ske:Sked_08860

Subsystem: Galactose metabolism